One subsystem of EMBL GEMs Kushneria marisflavi SW32, a genome-scale metabolic model of Kushneria marisflavi SW32: 174 reactions and 23 genes (part 2 of 2).
The model file names no subsystems; reactions are grouped by the subsystem or pathway that their identifiers have in BiGG, VMH, KEGG or MetaCyc, so a group may be only a fragment of its pathway.

- H2O + 1,2-dioctadec-11-enoyl-sn-glycerol 3-phosphate -> 1,2-Diacyl-sn-glycerol (dioctadec-11-enoyl, n-C18:1) + Phosphate in the cytosol. Phosphatidate phosphatase (n-C18:1), no gene assigned.
- 1,2-Diacyl-sn-glycerol (dioctadec-11-enoyl, n-C18:1) + ATP -> ADP + H+ + 1,2-dioctadec-11-enoyl-sn-glycerol 3-phosphate in the cytosol. Diacylglycerol kinase (n-C18:1), encoded by WP_086899780.1.
- Glycerol 3-phosphate + NAD+ <-> Dihydroxyacetone phosphate + H+ + NADH in the cytosol. Glycerol-3-phosphate dehydrogenase (NAD) (EC 1.1.1.94), encoded by WP_086900269.1 or WP_086900593.1.
- Glycerol 3-phosphate + Menaquinone 7 -> Dihydroxyacetone phosphate + Menaquinol 7 in the cytosol. Glycerol 3 phosphate dehydrogenase  menaquinone 7, encoded by WP_086900593.1.
- Glycerophosphoserine + H2O -> Glycerol 3-phosphate + H+ + L-Serine in the cytosol. Glycerophosphodiester phosphodiesterase (Glycerophosphoserine) (EC 3.1.4.46), encoded by WP_086901322.1.
- Glycerophosphoglycerol + H2O -> Glycerol + Glycerol 3-phosphate + H+ in the cytosol. Glycerophosphodiester phosphodiesterase (Glycerophosphoglycerol) (EC 3.1.4.46), encoded by WP_086901322.1.
- Sn-Glycero-3-phospho-1-inositol + H2O -> Glycerol 3-phosphate + H+ + Myo-Inositol in the cytosol. Glycerophosphodiester phosphodiesterase (Glycerophosphoinositol) (EC 3.1.4.44), encoded by WP_086901322.1.
- 2-Acyl-sn-glycero-3-phosphoethanolamine (n-C16:0) + H2O -> Sn-Glycero-3-phosphoethanolamine + H+ + Hexadecanoate (n-C16:0) in the cytosol. Lysophospholipase L2 (2-acylglycerophosphoethanolamine, n-C16:0) (EC 3.1.1.5), encoded by WP_086900162.1.
- Sn-Glycero-3-phosphoethanolamine + H2O -> Ethanolamine + Glycerol 3-phosphate + H+ in the cytosol. Glycerophosphodiester phosphodiesterase (Glycerophosphoethanolamine) (EC 3.1.4.46), encoded by WP_086901322.1.
- 2-Acyl-sn-glycero-3-phosphoethanolamine (n-C18:0) + H2O -> Sn-Glycero-3-phosphoethanolamine + H+ + Octadecanoate (n-C18:0) in the cytosol. Lysophospholipase L2 (2-acylglycerophosphoethanolamine, n-C18:0) (EC 3.1.1.5), encoded by WP_086900162.1.
- H2O + Phosphatidylglycerophosphate (didodecanoyl, n-C12:0) -> Phosphatidylglycerol (didodecanoyl, n-C12:0) + Phosphate in the periplasm. Phosphatidylglycerol phosphate phosphatase (periplasm, n-C14:0) (EC 3.1.3.27), encoded by WP_086620443.1.
- 2 Phosphatidylglycerol (didodecanoyl, n-C12:0) <-> Cardiolipin (tetradodecanoyl, n-C12:0) + Glycerol in the periplasm. Cardiolipin synthase (periplasmic, n-C12:0), encoded by WP_086898928.1 or WP_086899457.1 or WP_086900798.1.
- Cardiolipin (tetradodecanoyl, n-C12:0) + H2O -> H+ + 1,2-didodecanoyl-sn-glycerol 3-phosphate + Phosphatidylglycerol (didodecanoyl, n-C12:0) in the periplasm. Cardiolipin hydrolase (periplasm, n-C12:0), no gene assigned.
- H2O + 1,2-didodecanoyl-sn-glycerol 3-phosphate -> 1-dodecanoyl-sn-glycerol 3-phosphate + Dodecanoate (n-C12:0) + H+ in the periplasm. Phospholipase A2 (phosphatidate, n-C12:0) (periplasm) (EC 3.1.1.4), encoded by WP_086901262.1.
- 1-dodecanoyl-sn-glycerol 3-phosphate + H2O -> Dodecanoate (n-C12:0) + Glycerol 3-phosphate + H+ in the periplasm. Lysophospholipase L1 (2-acylglycerophosphotidate, n-C12:0) (periplasm) (EC 3.1.1.5), encoded by WP_086901891.1.
- H2O + Phosphatidylglycerol (didodecanoyl, n-C12:0) -> 2-Acyl-sn-glycero-3-phosphoglycerol (n-C12:0) + Dodecanoate (n-C12:0) + H+ in the periplasm. Phospholipase A1 (phosphatidylglycerol, n-C12:0) (periplasm), encoded by WP_086901262.1.
- H2O + Phosphatidylglycerol (didodecanoyl, n-C12:0) -> 1-Acyl-sn-glycero-3-phosphoglycerol (n-C12:0) + Dodecanoate (n-C12:0) + H+ in the periplasm. Phospholipase A2 (phosphatidylglycerol, n-C12:0) (periplasm), encoded by WP_086901262.1.
- 1-Acyl-sn-glycero-3-phosphoglycerol (n-C12:0) + H2O -> Dodecanoate (n-C12:0) + Glycerophosphoglycerol + H+ in the periplasm. Lysophospholipase L1 (2-acylglycerophosphoglycerol, n-C12:0) (periplasm), encoded by WP_086901891.1.
- 2 Phosphatidylglycerol (dihexadecanoyl, n-C16:0) <-> Cardiolipin (tetrahexadecanoyl, n-C16:0) + Glycerol in the periplasm. Cardiolipin synthase (periplasmic, n-C16:0), encoded by WP_086898928.1 or WP_086899457.1 or WP_086900798.1.
- Cardiolipin (tetrahexadecanoyl, n-C16:0) + H2O -> H+ + 1,2-dihexadecanoyl-sn-glycerol 3-phosphate + Phosphatidylglycerol (dihexadecanoyl, n-C16:0) in the periplasm. Cardiolipin hydrolase (periplasm, n-C16:0), no gene assigned.
- H2O + 1,2-dihexadecanoyl-sn-glycerol 3-phosphate -> 1-hexadecanoyl-sn-glycerol 3-phosphate + H+ + Hexadecanoate (n-C16:0) in the periplasm. Phospholipase A2 (phosphatidate, n-C16:0) (periplasm) (EC 3.1.1.4), encoded by WP_086901262.1.
- 1-hexadecanoyl-sn-glycerol 3-phosphate + H2O -> Glycerol 3-phosphate + H+ + Hexadecanoate (n-C16:0) in the periplasm. Lysophospholipase L1 (2-acylglycerophosphotidate, n-C16:0) (periplasm) (EC 3.1.1.5), encoded by WP_086901891.1.
- H2O + Phosphatidylglycerol (dihexadecanoyl, n-C16:0) -> 2-Acyl-sn-glycero-3-phosphoglycerol (n-C16:0) + H+ + Hexadecanoate (n-C16:0) in the periplasm. Phospholipase A1 (phosphatidylglycerol, n-C16:0) (periplasm), encoded by WP_086901262.1.
- H2O + Phosphatidylglycerol (dihexadecanoyl, n-C16:0) -> 1-Acyl-sn-glycero-3-phosphoglycerol (n-C16:0) + H+ + Hexadecanoate (n-C16:0) in the periplasm. Phospholipase A2 (phosphatidylglycerol, n-C16:0) (periplasm), encoded by WP_086901262.1.
- 1-Acyl-sn-glycero-3-phosphoglycerol (n-C16:0) + H2O -> Glycerophosphoglycerol + H+ + Hexadecanoate (n-C16:0) in the periplasm. Lysophospholipase L1 (2-acylglycerophosphoglycerol, n-C16:0) (periplasm), encoded by WP_086901891.1.
- 2 Phosphatidylglycerol (dihexadec-9-enoyl, n-C16:1) <-> Cardiolipin (tetrahexadec-9-enoyl, n-C16:1) + Glycerol in the periplasm. Cardiolipin synthase (periplasmic, n-C16:1), encoded by WP_086898928.1 or WP_086899457.1 or WP_086900798.1.
- Cardiolipin (tetrahexadec-9-enoyl, n-C16:1) + H2O -> H+ + 1,2-dihexadec-9-enoyl-sn-glycerol 3-phosphate + Phosphatidylglycerol (dihexadec-9-enoyl, n-C16:1) in the periplasm. Cardiolipin hydrolase (periplasm, n-C16:1), no gene assigned.
- H2O + 1,2-dihexadec-9-enoyl-sn-glycerol 3-phosphate -> 1-hexadec-9-enoyl-sn-glycerol 3-phosphate + H+ + Hexadecenoate (n-C16:1) in the periplasm. Phospholipase A2 (phosphatidate, n-C16:1) (periplasm), encoded by WP_086901262.1.
- 1-hexadec-9-enoyl-sn-glycerol 3-phosphate + H2O -> Glycerol 3-phosphate + H+ + Hexadecenoate (n-C16:1) in the periplasm. Lysophospholipase L1 (2-acylglycerophosphotidate, n-C16:1) (periplasm), encoded by WP_086901891.1.
- H2O + Phosphatidylglycerol (dihexadec-9-enoyl, n-C16:1) -> 2-Acyl-sn-glycero-3-phosphoglycerol (n-C16:1) + H+ + Hexadecenoate (n-C16:1) in the periplasm. Phospholipase A1 (phosphatidylglycerol, n-C16:1) (periplasm), encoded by WP_086901262.1.
- H2O + Phosphatidylglycerol (dihexadec-9-enoyl, n-C16:1) -> 1-Acyl-sn-glycero-3-phosphoglycerol (n-C16:1) + H+ + Hexadecenoate (n-C16:1) in the periplasm. Phospholipase A2 (phosphatidylglycerol, n-C16:1) (periplasm), encoded by WP_086901262.1.
- 1-Acyl-sn-glycero-3-phosphoglycerol (n-C16:1) + H2O -> Glycerophosphoglycerol + H+ + Hexadecenoate (n-C16:1) in the periplasm. Lysophospholipase L1 (2-acylglycerophosphoglycerol, n-C16:1) (periplasm), encoded by WP_086901891.1.
- 2 Phosphatidylglycerol (dioctadecanoyl, n-C18:0) <-> Cardiolipin (tetraoctadecanoyl, n-C18:0) + Glycerol in the periplasm. Cardiolipin synthase (periplasmic, n-C18:0), encoded by WP_086898928.1 or WP_086899457.1 or WP_086900798.1.
- Cardiolipin (tetraoctadecanoyl, n-C18:0) + H2O -> H+ + 1,2-dioctadecanoyl-sn-glycerol 3-phosphate + Phosphatidylglycerol (dioctadecanoyl, n-C18:0) in the periplasm. Cardiolipin hydrolase (periplasm, n-C18:0), no gene assigned.
- H2O + 1,2-dioctadecanoyl-sn-glycerol 3-phosphate -> 1-octadecanoyl-sn-glycerol 3-phosphate + H+ + Octadecanoate (n-C18:0) in the periplasm. Phospholipase A2 (phosphatidate, n-C18:0) (periplasm) (EC 3.1.1.4), encoded by WP_086901262.1.
- 1-octadecanoyl-sn-glycerol 3-phosphate + H2O -> Glycerol 3-phosphate + H+ + Octadecanoate (n-C18:0) in the periplasm. Lysophospholipase L1 (2-acylglycerophosphotidate, n-C18:0) (periplasm) (EC 3.1.1.5), encoded by WP_086901891.1.
- H2O + Phosphatidylglycerol (dioctadecanoyl, n-C18:0) -> 2-Acyl-sn-glycero-3-phosphoglycerol (n-C18:0) + H+ + Octadecanoate (n-C18:0) in the periplasm. Phospholipase A1 (phosphatidylglycerol, n-C18:0) (periplasm), encoded by WP_086901262.1.
- H2O + Phosphatidylglycerol (dioctadecanoyl, n-C18:0) -> 1-Acyl-sn-glycero-3-phosphoglycerol (n-C18:0) + H+ + Octadecanoate (n-C18:0) in the periplasm. Phospholipase A2 (phosphatidylglycerol, n-C18:0) (periplasm), encoded by WP_086901262.1.
- 1-Acyl-sn-glycero-3-phosphoglycerol (n-C18:0) + H2O -> Glycerophosphoglycerol + H+ + Octadecanoate (n-C18:0) in the periplasm. Lysophospholipase L1 (2-acylglycerophosphoglycerol, n-C18:0) (periplasm), encoded by WP_086901891.1.
- 2 Phosphatidylglycerol (dioctadec-11-enoyl, n-C18:1) <-> Cardiolipin (tetraoctadec-11-enoyl, n-C18:1) + Glycerol in the periplasm. Cardiolipin synthase (periplasmic, n-C18:1), encoded by WP_086898928.1 or WP_086899457.1 or WP_086900798.1.
- Cardiolipin (tetraoctadec-11-enoyl, n-C18:1) + H2O -> H+ + 1,2-dioctadec-11-enoyl-sn-glycerol 3-phosphate + Phosphatidylglycerol (dioctadec-11-enoyl, n-C18:1) in the periplasm. Cardiolipin hydrolase (periplasm, n-C18:1), no gene assigned.
- H2O + 1,2-dioctadec-11-enoyl-sn-glycerol 3-phosphate -> 1-octadec-11-enoyl-sn-glycerol 3-phosphate + H+ + Octadecenoate (n-C18:1) in the periplasm. Phospholipase A2 (phosphatidate, n-C18:1) (periplasm), encoded by WP_086901262.1.
- 1-octadec-11-enoyl-sn-glycerol 3-phosphate + H2O -> Glycerol 3-phosphate + H+ + Octadecenoate (n-C18:1) in the periplasm. Lysophospholipase L1 (2-acylglycerophosphotidate, n-C18:1) (periplasm), encoded by WP_086901891.1.
- H2O + Phosphatidylglycerol (dioctadec-11-enoyl, n-C18:1) -> 2-Acyl-sn-glycero-3-phosphoglycerol (n-C18:1) + H+ + Octadecenoate (n-C18:1) in the periplasm. Phospholipase A1 (phosphatidylglycerol, n-C18:1) (periplasm), encoded by WP_086901262.1.
- H2O + Phosphatidylglycerol (dioctadec-11-enoyl, n-C18:1) -> 1-Acyl-sn-glycero-3-phosphoglycerol (n-C18:1) + H+ + Octadecenoate (n-C18:1) in the periplasm. Phospholipase A2 (phosphatidylglycerol, n-C18:1) (periplasm), encoded by WP_086901262.1.
- 1-Acyl-sn-glycero-3-phosphoglycerol (n-C18:1) + H2O -> Glycerophosphoglycerol + H+ + Octadecenoate (n-C18:1) in the periplasm. Lysophospholipase L1 (2-acylglycerophosphoglycerol, n-C18:1) (periplasm), encoded by WP_086901891.1.
- H2O + Phosphatidylglycerophosphate (ditetradecanoyl, n-C14:0) -> Phosphatidylglycerol (ditetradecanoyl, n-C14:0) + Phosphate in the periplasm. Phosphatidylglycerol phosphate phosphatase (periplasm, n-C14:0), encoded by WP_086620443.1.
- H2O + Phosphatidylglycerol (ditetradecanoyl, n-C14:0) -> 2-Acyl-sn-glycero-3-phosphoglycerol (n-C14:0) + H+ + Tetradecanoate (n-C14:0) in the periplasm. Phospholipase A1 (phosphatidylglycerol, n-C14:0) (periplasm), encoded by WP_086901262.1.
- H2O + Phosphatidylglycerol (ditetradecanoyl, n-C14:0) -> 1-Acyl-sn-glycero-3-phosphoglycerol (n-C14:0) + H+ + Tetradecanoate (n-C14:0) in the periplasm. Phospholipase A2 (phosphatidylglycerol, n-C14:0) (periplasm), encoded by WP_086901262.1.
- 1-Acyl-sn-glycero-3-phosphoglycerol (n-C14:0) + H2O -> Glycerophosphoglycerol + H+ + Tetradecanoate (n-C14:0) in the periplasm. Lysophospholipase L1 (2-acylglycerophosphoglycerol, n-C14:0) (periplasm), encoded by WP_086901891.1.
- H2O + Phosphatidylglycerophosphate (ditetradec-7-enoyl, n-C14:1) -> Phosphatidylglycerol (ditetradec-7-enoyl, n-C14:1) + Phosphate in the periplasm. Phosphatidylglycerol phosphate phosphatase (periplasm, n-C14:1), encoded by WP_086620443.1.
- H2O + Phosphatidylglycerol (ditetradec-7-enoyl, n-C14:1) -> 2-Acyl-sn-glycero-3-phosphoglycerol (n-C14:1) + H+ + Tetradecenoate (n-C14:1) in the periplasm. Phospholipase A1 (phosphatidylglycerol, n-C14:1) (periplasm), encoded by WP_086901262.1.
- H2O + Phosphatidylglycerol (ditetradec-7-enoyl, n-C14:1) -> 1-Acyl-sn-glycero-3-phosphoglycerol (n-C14:1) + H+ + Tetradecenoate (n-C14:1) in the periplasm. Phospholipase A2 (phosphatidylglycerol, n-C14:1) (periplasm), encoded by WP_086901262.1.
- 1-Acyl-sn-glycero-3-phosphoglycerol (n-C14:1) + H2O -> Glycerophosphoglycerol + H+ + Tetradecenoate (n-C14:1) in the periplasm. Lysophospholipase L1 (2-acylglycerophosphoglycerol, n-C14:1) (periplasm), encoded by WP_086901891.1.
- H2O + Phosphatidylglycerophosphate (dihexadecanoyl, n-C16:0) -> Phosphatidylglycerol (dihexadecanoyl, n-C16:0) + Phosphate in the periplasm. Phosphatidylglycerol phosphate phosphatase (periplasm, n-C16:0) (EC 3.1.3.27), encoded by WP_086620443.1.
- H2O + Phosphatidylglycerophosphate (dihexadec-9-enoyl, n-C16:1) -> Phosphatidylglycerol (dihexadec-9-enoyl, n-C16:1) + Phosphate in the periplasm. Phosphatidylglycerol phosphate phosphatase (periplasm, n-C16:1) (EC 3.1.3.27), encoded by WP_086620443.1.
- H2O + Phosphatidylglycerophosphate (dioctadecanoyl, n-C18:0) -> Phosphatidylglycerol (dioctadecanoyl, n-C18:0) + Phosphate in the periplasm. Phosphatidylglycerol phosphate phosphatase (periplasm, n-C18:0) (EC 3.1.3.27), encoded by WP_086620443.1.
- H2O + Phosphatidylglycerophosphate (dioctadec-11-enoyl, n-C18:1) -> Phosphatidylglycerol (dioctadec-11-enoyl, n-C18:1) + Phosphate in the periplasm. Phosphatidylglycerol phosphate phosphatase (periplasm, n-C18:1) (EC 3.1.3.27), encoded by WP_086620443.1.
- H2O + Phosphatidylethanolamine (didodecanoyl, n-C12:0) -> 2-Acyl-sn-glycero-3-phosphoethanolamine (n-C12:0) + Dodecanoate (n-C12:0) + H+ in the periplasm. Phospholipase A1 (phosphatidylethanolamine, n-C12:0) (periplasm), encoded by WP_086901262.1.
- H2O + Phosphatidylethanolamine (ditetradecanoyl, n-C14:0) -> 2-Acyl-sn-glycero-3-phosphoethanolamine (n-C14:0) + H+ + Tetradecanoate (n-C14:0) in the periplasm. Phospholipase A1 (phosphatidylethanolamine, n-C14:0) (periplasm), encoded by WP_086901262.1.
- H2O + Phosphatidylethanolamine (ditetradec-7-enoyl, n-C14:1) -> 2-Acyl-sn-glycero-3-phosphoethanolamine (n-C14:1) + H+ + Tetradecenoate (n-C14:1) in the periplasm. Phospholipase A1 (phosphatidylethanolamine, n-C14:1) (periplasm), encoded by WP_086901262.1.
- H2O + Phosphatidylethanolamine (dihexadecanoyl, n-C16:0) -> 2-Acyl-sn-glycero-3-phosphoethanolamine (n-C16:0) + H+ + Hexadecanoate (n-C16:0) in the periplasm. Phospholipase A1 (phosphatidylethanolamine, n-C16:0) (periplasm) (EC 3.1.1.32), encoded by WP_086901262.1.
- H2O + Phosphatidylethanolamine (dihexadec-9enoyl, n-C16:1) -> 2-Acyl-sn-glycero-3-phosphoethanolamine (n-C16:1) + H+ + Hexadecenoate (n-C16:1) in the periplasm. Phospholipase A1 (phosphatidylethanolamine, n-C16:1) (periplasm), encoded by WP_086901262.1.
- H2O + Phosphatidylethanolamine (dioctadecanoyl, n-C18:0) -> 2-Acyl-sn-glycero-3-phosphoethanolamine (n-C18:0) + H+ + Octadecanoate (n-C18:0) in the periplasm. Phospholipase A1 (phosphatidylethanolamine, n-C18:0) (periplasm) (EC 3.1.1.32), encoded by WP_086901262.1.
- H2O + Phosphatidylethanolamine (dioctadec-11-enoyl, n-C18:1) -> 2-Acyl-sn-glycero-3-phosphoethanolamine (n-C18:1) + H+ + Octadecenoate (n-C18:1) in the periplasm. Phospholipase A1 (phosphatidylethanolamine, n-C18:1) (periplasm), encoded by WP_086901262.1.
- H2O + 1,2-ditetradecanoyl-sn-glycerol 3-phosphate -> 1-tetradecanoyl-sn-glycerol 3-phosphate + H+ + Tetradecanoate (n-C14:0) in the periplasm. Phospholipase A2 (phosphatidate, n-C14:0) (periplasm) (EC 3.1.1.4), encoded by WP_086901262.1.
- 1-tetradecanoyl-sn-glycerol 3-phosphate + H2O -> Glycerol 3-phosphate + H+ + Tetradecanoate (n-C14:0) in the periplasm. Lysophospholipase L1 (2-acylglycerophosphotidate, n-C14:0) (periplasm) (EC 3.1.1.5), encoded by WP_086901891.1.
- H2O + 1,2-ditetradec-7-enoyl-sn-glycerol 3-phosphate -> 1-tetradec-7-enoyl-sn-glycerol 3-phosphate + H+ + Tetradecenoate (n-C14:1) in the periplasm. Phospholipase A2 (phosphatidate, n-C14:1) (periplasm) (EC 3.1.1.4), encoded by WP_086901262.1.
- 1-tetradec-7-enoyl-sn-glycerol 3-phosphate + H2O -> Glycerol 3-phosphate + H+ + Tetradecenoate (n-C14:1) in the periplasm. Lysophospholipase L1 (2-acylglycerophosphotidate, n-C14:1) (periplasm) (EC 3.1.1.5), encoded by WP_086901891.1.
- H2O + Phosphatidylethanolamine (didodecanoyl, n-C12:0) -> 1-Acyl-sn-glycero-3-phosphoethanolamine (n-C12:0) + Dodecanoate (n-C12:0) + H+ in the periplasm. Phospholipase A2 (phosphatidylethanolamine, n-C12:0) (periplasm), encoded by WP_086901262.1.
- 1-Acyl-sn-glycero-3-phosphoethanolamine (n-C12:0) + H2O -> Dodecanoate (n-C12:0) + Sn-Glycero-3-phosphoethanolamine + H+ in the periplasm. Lysophospholipase L1 (2-acylglycerophosphoethanolamine, n-C12:0) (periplasm), encoded by WP_086901891.1.
- H2O + Phosphatidylethanolamine (ditetradecanoyl, n-C14:0) -> 1-Acyl-sn-glycero-3-phosphoethanolamine (n-C14:0) + H+ + Tetradecanoate (n-C14:0) in the periplasm. Phospholipase A2 (phosphatidylethanolamine, n-C14:0) (periplasm), encoded by WP_086901262.1.
- 1-Acyl-sn-glycero-3-phosphoethanolamine (n-C14:0) + H2O -> Sn-Glycero-3-phosphoethanolamine + H+ + Tetradecanoate (n-C14:0) in the periplasm. Lysophospholipase L1 (2-acylglycerophosphoethanolamine, n-C14:0) (periplasm), encoded by WP_086901891.1.
- H2O + Phosphatidylethanolamine (ditetradec-7-enoyl, n-C14:1) -> 1-Acyl-sn-glycero-3-phosphoethanolamine (n-C14:1) + H+ + Tetradecenoate (n-C14:1) in the periplasm. Phospholipase A2 (phosphatidylethanolamine, n-C14:1) (periplasm), encoded by WP_086901262.1.
- 1-Acyl-sn-glycero-3-phosphoethanolamine (n-C14:1) + H2O -> Sn-Glycero-3-phosphoethanolamine + H+ + Tetradecenoate (n-C14:1) in the periplasm. Lysophospholipase L1 (2-acylglycerophosphoethanolamine, n-C14:1) (periplasm), encoded by WP_086901891.1.
- H2O + Phosphatidylethanolamine (dihexadecanoyl, n-C16:0) -> 1-Acyl-sn-glycero-3-phosphoethanolamine (n-C16:0) + H+ + Hexadecanoate (n-C16:0) in the periplasm. Phospholipase A2 (phosphatidylethanolamine, n-C16:0) (periplasm), encoded by WP_086901262.1.
- 1-Acyl-sn-glycero-3-phosphoethanolamine (n-C16:0) + H2O -> Sn-Glycero-3-phosphoethanolamine + H+ + Hexadecanoate (n-C16:0) in the periplasm. Lysophospholipase L1 (2-acylglycerophosphoethanolamine, n-C16:0) (periplasm), encoded by WP_086901891.1.
- H2O + Phosphatidylethanolamine (dihexadec-9enoyl, n-C16:1) -> 1-Acyl-sn-glycero-3-phosphoethanolamine (n-C16:1) + H+ + Hexadecenoate (n-C16:1) in the periplasm. Phospholipase A2 (phosphatidylethanolamine, n-C16:1) (periplasm), encoded by WP_086901262.1.
- 1-Acyl-sn-glycero-3-phosphoethanolamine (n-C16:1) + H2O -> Sn-Glycero-3-phosphoethanolamine + H+ + Hexadecenoate (n-C16:1) in the periplasm. Lysophospholipase L1 (2-acylglycerophosphoethanolamine, n-C16:1) (periplasm), encoded by WP_086901891.1.
- H2O + Phosphatidylethanolamine (dioctadecanoyl, n-C18:0) -> 1-Acyl-sn-glycero-3-phosphoethanolamine (n-C18:0) + H+ + Octadecanoate (n-C18:0) in the periplasm. Phospholipase A2 (phosphatidylethanolamine, n-C18:0) (periplasm), encoded by WP_086901262.1.
- 1-Acyl-sn-glycero-3-phosphoethanolamine (n-C18:0) + H2O -> Sn-Glycero-3-phosphoethanolamine + H+ + Octadecanoate (n-C18:0) in the periplasm. Lysophospholipase L1 (2-acylglycerophosphoethanolamine, n-C18:0) (periplasm), encoded by WP_086901891.1.
- H2O + Phosphatidylethanolamine (dioctadec-11-enoyl, n-C18:1) -> 1-Acyl-sn-glycero-3-phosphoethanolamine (n-C18:1) + H+ + Octadecenoate (n-C18:1) in the periplasm. Phospholipase A2 (phosphatidylethanolamine, n-C18:1) (periplasm), encoded by WP_086901262.1.
- 1-Acyl-sn-glycero-3-phosphoethanolamine (n-C18:1) + H2O -> Sn-Glycero-3-phosphoethanolamine + H+ + Octadecenoate (n-C18:1) in the periplasm. Lysophospholipase L1 (2-acylglycerophosphoethanolamine, n-C18:1) (periplasm), encoded by WP_086901891.1.

Subsystem: Glycerophospholipid metabolism